# Biosynthesis of various antibiotics - Corynebacterium rouxii
KEGG pathway crf00998
Organism: Corynebacterium rouxii (Prokaryotes > Bacteria > Actinomycetota > Corynebacterium)
The steps and any description are KEGG's general ones. This genome's genes are matched to them by orthology.
Only part of this genome's gene assignments is listed here.
Class: Metabolism > Biosynthesis of other secondary metabolites

Reactions
- Anthraniloyl-CoA => 2-Methylquinolin-4-ol. Anthraniloyl-CoA + 2 Malonyl-CoA <=> 2-Methylquinolin-4-ol + 3 CO2 + 3 CoA (R12049, EC 2.3.1.-). Catalysed by acyl carrier protein: acpP (FRC0190_01715).
